One subsystem of Gut microbiome atlas model msp_0322, a genome-scale metabolic model of unclassified Ruminococcus (metagenomic species pangenome msp_0322): 7 reactions.
The model file names no subsystems; reactions are grouped by the subsystem or pathway that their identifiers have in BiGG, VMH, KEGG or MetaCyc, so a group may be only a fragment of its pathway.

- NAD + CoA + Acetaldehyde → NADH + Acetyl-CoA + H+ in the cytosol. acetaldehyde:NAD+ oxidoreductase (CoA-acetylating) (EC 1.2.1.10), no gene assigned.
- 2-Oxoglutarate + L-Phenylalanine ⇌ L-Glutamate + Phenylpyruvate in the cytosol. L-Phenylalanine:2-oxoglutarate aminotransferase (EC 2.6.1.1, 2.6.1.1, 2.6.1.9, 2.6.1.5, 2.6.1.57, 2.6.1.58, 2.6.1.9), no gene assigned.
- 2-Oxoglutarate + D-Phenylalanine ⇌ Phenylpyruvate + D-Glutamate in the cytosol. D-Phenylalanine:2-oxoglutarate aminotransferase (EC 2.6.1.21), no gene assigned.
- enol-Phenylpyruvate → Phenylpyruvate in the cytosol. Phenylpyruvate keto-enol-isomerase (EC 5.3.2.1), no gene assigned.
- NADH + H+ + (E)-Cinnamate → NAD + Phenylpropanoate in the cytosol. Phenylpropanoate:NAD+ delta2-oxidoreductase (EC 1.3.1.31), no gene assigned.
- ATP + CoA + PACT → PPi + AMP + Phenylacetyl-CoA in the cytosol. Phenylacetate:CoA ligase (EC 6.2.1.30), no gene assigned.
- NADH + H+ + 3-Oxoadipyl-CoA → NAD + (3S)-3-Hydroxyadipyl-CoA in the cytosol. (S)-3-hydroxyacyl-CoA:NAD+ oxidoreductase (EC 1.1.1.35), no gene assigned.

Subsystem: Phenylalanine metabolism